MapMan bin: RNA biosynthesis > RNA polymerase II-dependent transcription > transcription co-activation > TFIId complex > component TAF4
Species: Solanum lycopersicum
Database: MapMan bin assignment (MapMan store resource 539)
Identifier: 15.3.4.2.4
Parent bin: RNA biosynthesis > RNA polymerase II-dependent transcription > transcription co-activation > TFIId complex

Genes assigned to this bin (1):
- LOC101262209 (transcription initiation factor TFIID subunit 4b)
